EMBL GEMs Aequorivita vladivostokensis KMM 3516: Transport, Inner Membrane
Organism: Aequorivita vladivostokensis KMM 3516
78 reactions and 15 genes.
The model file names no subsystems; reactions are grouped by the subsystem or pathway that their identifiers have in BiGG, VMH, KEGG or MetaCyc, so a group may be only a fragment of its pathway.

- 2-Acyl-sn-glycero-3-phosphoethanolamine (n-C12:0) [periplasm] → 2-Acyl-sn-glycero-3-phosphoethanolamine (n-C12:0) [cytosol]. 2-Acyl-sn-glycero-3-phosphoethanolamine (n-C12:0) transporter via facilitated diffusion (periplasm), no gene assigned.
- 2-Acyl-sn-glycero-3-phosphoethanolamine (n-C14:0) [periplasm] → 2-Acyl-sn-glycero-3-phosphoethanolamine (n-C14:0) [cytosol]. 2-Acyl-sn-glycero-3-phosphoethanolamine (n-C14:0) transporter via facilitated diffusion (periplasm), no gene assigned.
- 2-Acyl-sn-glycero-3-phosphoethanolamine (n-C14:1) [periplasm] → 2-Acyl-sn-glycero-3-phosphoethanolamine (n-C14:1) [cytosol]. 2-Acyl-sn-glycero-3-phosphoethanolamine (n-C14:1) transporter via facilitated diffusion (periplasm), no gene assigned.
- 2-Acyl-sn-glycero-3-phosphoethanolamine (n-C16:0) [periplasm] → 2-Acyl-sn-glycero-3-phosphoethanolamine (n-C16:0) [cytosol]. 2-Acyl-sn-glycero-3-phosphoethanolamine (n-C16:0) transporter via facilitated diffusion (periplasm), no gene assigned.
- 2-Acyl-sn-glycero-3-phosphoethanolamine (n-C16:1) [periplasm] → 2-Acyl-sn-glycero-3-phosphoethanolamine (n-C16:1) [cytosol]. 2-Acyl-sn-glycero-3-phosphoethanolamine (n-C16:1) transporter via facilitated diffusion (periplasm), no gene assigned.
- 2-Acyl-sn-glycero-3-phosphoethanolamine (n-C18:0) [periplasm] → 2-Acyl-sn-glycero-3-phosphoethanolamine (n-C18:0) [cytosol]. 2-Acyl-sn-glycero-3-phosphoethanolamine (n-C18:0) transporter via facilitated diffusion (periplasm), no gene assigned.
- 2-Acyl-sn-glycero-3-phosphoethanolamine (n-C18:1) [periplasm] → 2-Acyl-sn-glycero-3-phosphoethanolamine (n-C18:1) [cytosol]. 2-Acyl-sn-glycero-3-phosphoethanolamine (n-C18:1) transporter via facilitated diffusion (periplasm), no gene assigned.
- 2-Acyl-sn-glycero-3-phosphoglycerol (n-C12:0) [periplasm] → 2-Acyl-sn-glycero-3-phosphoglycerol (n-C12:0) [cytosol]. 2-Acyl-sn-glycero-3-phosphoglycerol (n-C12:0) transporter via facilitated diffusion (periplasm), no gene assigned.
- 2-Acyl-sn-glycero-3-phosphoglycerol (n-C14:0) [periplasm] → 2-Acyl-sn-glycero-3-phosphoglycerol (n-C14:0) [cytosol]. 2-Acyl-sn-glycero-3-phosphoglycerol (n-C14:0) transporter via facilitated diffusion (periplasm), no gene assigned.
- 2-Acyl-sn-glycero-3-phosphoglycerol (n-C14:1) [periplasm] → 2-Acyl-sn-glycero-3-phosphoglycerol (n-C14:1) [cytosol]. 2-Acyl-sn-glycero-3-phosphoglycerol (n-C14:1) transporter via facilitated diffusion (periplasm), no gene assigned.
- 2-Acyl-sn-glycero-3-phosphoglycerol (n-C16:0) [periplasm] → 2-Acyl-sn-glycero-3-phosphoglycerol (n-C16:0) [cytosol]. 2-Acyl-sn-glycero-3-phosphoglycerol (n-C16:0) transporter via facilitated diffusion (periplasm), no gene assigned.
- 2-Acyl-sn-glycero-3-phosphoglycerol (n-C16:1) [periplasm] → 2-Acyl-sn-glycero-3-phosphoglycerol (n-C16:1) [cytosol]. 2-Acyl-sn-glycero-3-phosphoglycerol (n-C16:1) transporter via facilitated diffusion (periplasm), no gene assigned.
- 2-Acyl-sn-glycero-3-phosphoglycerol (n-C18:0) [periplasm] → 2-Acyl-sn-glycero-3-phosphoglycerol (n-C18:0) [cytosol]. 2-Acyl-sn-glycero-3-phosphoglycerol (n-C18:0) transporter via facilitated diffusion (periplasm), no gene assigned.
- 2-Acyl-sn-glycero-3-phosphoglycerol (n-C18:1) [periplasm] → 2-Acyl-sn-glycero-3-phosphoglycerol (n-C18:1) [cytosol]. 2-Acyl-sn-glycero-3-phosphoglycerol (n-C18:1) transporter via facilitated diffusion (periplasm), no gene assigned.
- ATP [cytosol] + H2O [cytosol] + D-Alanyl-D-alanine [periplasm] → ADP [cytosol] + D-Alanyl-D-alanine [cytosol] + H+ [cytosol] + Phosphate [cytosol]. D-alanyl-D-alanine (DalaDala) transport via ABC system (periplasm), no gene assigned.
- Arsenite [cytosol] + Sodium [periplasm] → Sodium [cytosol] + Arsenite [periplasm]. Arsenite transporter via sodium antiport (periplasm), encoded by WP_045081077.1.
- L-Aspartate [periplasm] + 2 H+ [periplasm] → L-Aspartate [cytosol] + 2 H+ [cytosol]. Aspartate transport via proton symport (2 H) (periplasm), no gene assigned.
- Cadmium [cytosol] + H+ [periplasm] + Potassium [periplasm] → H+ [cytosol] + Potassium [cytosol] + Cadmium [periplasm]. Cadmium (Cd+2) transport out via proton antiport (periplasm), encoded by WP_045079542.1 and WP_045079554.1 and WP_045080588.1 and WP_045081526.1.
- CO2 [periplasm] ⇌ CO2 [cytosol]. CO2 transporter via diffusion (periplasm), spontaneous (no gene).
- Co2+ [cytosol] + H+ [periplasm] + Potassium [periplasm] → H+ [cytosol] + Potassium [cytosol] + Co2+ [periplasm]. Cobalt transport out via proton antiporter (periplasm), encoded by WP_045079542.1 and WP_045079554.1 and WP_045080588.1 and WP_045081526.1.
- L-Cysteine [cytosol] → L-Cysteine [periplasm]. L-cysteine export via facilitated transport, encoded by WP_045080934.1.
- D-Alanine [periplasm] + H+ [periplasm] → D-Alanine [cytosol] + H+ [cytosol]. D-alanine transport in via proton symport (periplasm), no gene assigned.
- Ethanol [periplasm] ⇌ Ethanol [cytosol]. Ethanol reversible transport via diffusion (periplasm), spontaneous (no gene).
- ATP [cytosol] + CoA [cytosol] + H+ [periplasm] + Isobutyrate [periplasm] → AMP [cytosol] + H+ [cytosol] + Diphosphate [cytosol] + Isobutyryl-CoA [cytosol]. Fatty-acid--CoA ligase (isobutanoate transport via vectoral Co-A coupling), no gene assigned.
- Formaldehyde [periplasm] ⇌ Formaldehyde [cytosol]. Formaldehyde transport via diffusion (periplasm), spontaneous (no gene).
- GTP [cytosol] + H2O [cytosol] + Fe3+ [periplasm] → Fe3+ [cytosol] + GDP [cytosol] + H+ [cytosol] + Phosphate [cytosol]. Iron (III) transport via ABC system (GTP) (periplasm), encoded by WP_045079161.1.
- Enterochelin [cytosol] + H+ [periplasm] → H+ [cytosol] + Enterochelin [periplasm]. Enterochelin transport (secretion), encoded by WP_045080946.1.
- 4-Aminobutanoate [cytosol] + L-Glutamate [periplasm] ⇌ L-Glutamate [cytosol] + 4-Aminobutanoate [periplasm]. 4-aminobutyrate/glutamate antiport (periplasm), no gene assigned.
- Phosphate [cytosol] + Glycerol 3-phosphate [periplasm] → Glycerol 3-phosphate [cytosol] + Phosphate [periplasm]. Glycerol-3-phosphate : phosphate antiporter (periplasm), no gene assigned.
- Glycerol [cytosol] ⇌ Glycerol [periplasm]. Glycerol transport via channel (periplasm), spontaneous (no gene).
- Sodium [periplasm] + Bicarbonate [periplasm] → Bicarbonate [cytosol] + Sodium [cytosol]. Bicarbonate transport (Na/HCO3 cotransport periplasme), encoded by WP_045080340.1.
- H2O [periplasm] ⇌ H2O [cytosol]. H2O transport via diffusion (periplasm), spontaneous (no gene).
- Hypoxanthine [periplasm] ⇌ Hypoxanthine [cytosol]. Hypoxanthine transport (periplasm), no gene assigned.
- ATP [cytosol] + H2O [cytosol] + KDO(2)-lipid IV(A) [cytosol] → ADP [cytosol] + H+ [cytosol] + Phosphate [cytosol] + KDO(2)-lipid IV(A) [periplasm]. KDO(2)-lipid IV A transport via ABC system (periplasm), encoded by WP_045079614.1 or WP_045080679.1.
- L-alanine-L-glutamate [periplasm] + H+ [periplasm] → L-alanine-L-glutamate [cytosol] + H+ [cytosol]. L-alanyl-L-glutamate transport in via proton symport (periplasm), encoded by WP_045080716.1.
- L-Lysine [cytosol] + H+ [periplasm] → H+ [cytosol] + L-Lysine [periplasm]. L-lysine transport out via proton antiport (cytoplasm to periplasm), encoded by WP_045081460.1.
- Methanol [periplasm] ⇌ Methanol [cytosol]. Methanol reversible transport via diffusion (periplasm), spontaneous (no gene).
- Nickel [cytosol] + H+ [periplasm] + Potassium [periplasm] → H+ [cytosol] + Potassium [cytosol] + Nickel [periplasm]. Nickel transport out via antiport (periplasm), encoded by WP_045079542.1 and WP_045079554.1 and WP_045080588.1 and WP_045081526.1.
- H+ [periplasm] + Nitrate [periplasm] → H+ [cytosol] + Nitrate [cytosol]. Nitrate transport in via proton symport (periplasm), no gene assigned.
- ATP [cytosol] + H2O [cytosol] + 1,2-didodecanoyl-sn-glycerol 3-phosphate [cytosol] → ADP [cytosol] + H+ [cytosol] + Phosphate [cytosol] + 1,2-didodecanoyl-sn-glycerol 3-phosphate [periplasm]. Phosphatidate transport via ABC system (n-C12:0, periplasm), encoded by WP_045079614.1 or WP_045080679.1.
- ATP [cytosol] + H2O [cytosol] + 1,2-ditetradecanoyl-sn-glycerol 3-phosphate [cytosol] → ADP [cytosol] + H+ [cytosol] + Phosphate [cytosol] + 1,2-ditetradecanoyl-sn-glycerol 3-phosphate [periplasm]. Phosphatidate transport via ABC system (n-C14:0, periplasm), encoded by WP_045079614.1 or WP_045080679.1.
- ATP [cytosol] + H2O [cytosol] + 1,2-ditetradec-7-enoyl-sn-glycerol 3-phosphate [cytosol] → ADP [cytosol] + H+ [cytosol] + Phosphate [cytosol] + 1,2-ditetradec-7-enoyl-sn-glycerol 3-phosphate [periplasm]. Phosphatidate transport via ABC system (n-C14:1, periplasm), encoded by WP_045079614.1 or WP_045080679.1.
- ATP [cytosol] + H2O [cytosol] + 1,2-dihexadecanoyl-sn-glycerol 3-phosphate [cytosol] → ADP [cytosol] + H+ [cytosol] + Phosphate [cytosol] + 1,2-dihexadecanoyl-sn-glycerol 3-phosphate [periplasm]. Phosphatidate transport via ABC system (n-C16:0, periplasm), encoded by WP_045079614.1 or WP_045080679.1.
- ATP [cytosol] + H2O [cytosol] + 1,2-dihexadec-9-enoyl-sn-glycerol 3-phosphate [cytosol] → ADP [cytosol] + H+ [cytosol] + Phosphate [cytosol] + 1,2-dihexadec-9-enoyl-sn-glycerol 3-phosphate [periplasm]. Phosphatidate transport via ABC system (n-C16:1, periplasm), encoded by WP_045079614.1 or WP_045080679.1.
- ATP [cytosol] + H2O [cytosol] + 1,2-dioctadecanoyl-sn-glycerol 3-phosphate [cytosol] → ADP [cytosol] + H+ [cytosol] + Phosphate [cytosol] + 1,2-dioctadecanoyl-sn-glycerol 3-phosphate [periplasm]. Phosphatidate transport via ABC system (n-C18:0, periplasm), encoded by WP_045079614.1 or WP_045080679.1.
- ATP [cytosol] + H2O [cytosol] + 1,2-dioctadec-11-enoyl-sn-glycerol 3-phosphate [cytosol] → ADP [cytosol] + H+ [cytosol] + Phosphate [cytosol] + 1,2-dioctadec-11-enoyl-sn-glycerol 3-phosphate [periplasm]. Phosphatidate transport via ABC system (n-C18:1, periplasm), encoded by WP_045079614.1 or WP_045080679.1.
- ATP [cytosol] + H2O [cytosol] + Phosphatidylethanolamine (didodecanoyl, n-C12:0) [cytosol] → ADP [cytosol] + H+ [cytosol] + Phosphate [cytosol] + Phosphatidylethanolamine (didodecanoyl, n-C12:0) [periplasm]. Phosphatidylethanolamine transport via ABC system (n-C12:0, periplasm), encoded by WP_045079614.1 or WP_045080679.1 or WP_045081467.1.
- ATP [cytosol] + H2O [cytosol] + Phosphatidylethanolamine (ditetradecanoyl, n-C14:0) [cytosol] → ADP [cytosol] + H+ [cytosol] + Phosphate [cytosol] + Phosphatidylethanolamine (ditetradecanoyl, n-C14:0) [periplasm]. Phosphatidylethanolamine transport via ABC system (n-C14:0, periplasm), encoded by WP_045079614.1 or WP_045080679.1.
- ATP [cytosol] + H2O [cytosol] + Phosphatidylethanolamine (ditetradec-7-enoyl, n-C14:1) [cytosol] → ADP [cytosol] + H+ [cytosol] + Phosphate [cytosol] + Phosphatidylethanolamine (ditetradec-7-enoyl, n-C14:1) [periplasm]. Phosphatidylethanolamine transport via ABC system (n-C14:1, periplasm), encoded by WP_045079614.1 or WP_045080679.1.
- ATP [cytosol] + H2O [cytosol] + Phosphatidylethanolamine (dihexadecanoyl, n-C16:0) [cytosol] → ADP [cytosol] + H+ [cytosol] + Phosphate [cytosol] + Phosphatidylethanolamine (dihexadecanoyl, n-C16:0) [periplasm]. Phosphatidylethanolamine transport via ABC system (n-C16:0, periplasm), encoded by WP_045079614.1 or WP_045080679.1 or WP_045081467.1.
- ATP [cytosol] + H2O [cytosol] + Phosphatidylethanolamine (dihexadec-9enoyl, n-C16:1) [cytosol] → ADP [cytosol] + H+ [cytosol] + Phosphate [cytosol] + Phosphatidylethanolamine (dihexadec-9enoyl, n-C16:1) [periplasm]. Phosphatidylethanolamine transport via ABC system (n-C16:1, periplasm), encoded by WP_045079614.1 or WP_045080679.1 or WP_045081467.1.
- ATP [cytosol] + H2O [cytosol] + Phosphatidylethanolamine (dioctadecanoyl, n-C18:0) [cytosol] → ADP [cytosol] + H+ [cytosol] + Phosphate [cytosol] + Phosphatidylethanolamine (dioctadecanoyl, n-C18:0) [periplasm]. Phosphatidylethanolamine transport via ABC system (n-C18:0, periplasm), encoded by WP_045079614.1 or WP_045080679.1 or WP_045081467.1.
- ATP [cytosol] + H2O [cytosol] + Phosphatidylethanolamine (dioctadec-11-enoyl, n-C18:1) [cytosol] → ADP [cytosol] + H+ [cytosol] + Phosphate [cytosol] + Phosphatidylethanolamine (dioctadec-11-enoyl, n-C18:1) [periplasm]. Phosphatidylethanolamine transport via ABC system (n-C18:1, periplasm), encoded by WP_045079614.1 or WP_045080679.1 or WP_045081467.1.
- ATP [cytosol] + H2O [cytosol] + Phosphatidylglycerol (didodecanoyl, n-C12:0) [cytosol] → ADP [cytosol] + H+ [cytosol] + Phosphate [cytosol] + Phosphatidylglycerol (didodecanoyl, n-C12:0) [periplasm]. Phosphatidylglycerol transport via ABC system (n-C12:0, periplasm), encoded by WP_045079614.1 or WP_045080679.1.
- ATP [cytosol] + H2O [cytosol] + Phosphatidylglycerol (ditetradecanoyl, n-C14:0) [cytosol] → ADP [cytosol] + H+ [cytosol] + Phosphate [cytosol] + Phosphatidylglycerol (ditetradecanoyl, n-C14:0) [periplasm]. Phosphatidylglycerol transport via ABC system (n-C14:0, periplasm), encoded by WP_045079614.1 or WP_045080679.1.
- ATP [cytosol] + H2O [cytosol] + Phosphatidylglycerol (ditetradec-7-enoyl, n-C14:1) [cytosol] → ADP [cytosol] + H+ [cytosol] + Phosphate [cytosol] + Phosphatidylglycerol (ditetradec-7-enoyl, n-C14:1) [periplasm]. Phosphatidylglycerol transport via ABC system (n-C14:1, periplasm), encoded by WP_045079614.1 or WP_045080679.1.
- ATP [cytosol] + H2O [cytosol] + Phosphatidylglycerol (dihexadecanoyl, n-C16:0) [cytosol] → ADP [cytosol] + H+ [cytosol] + Phosphate [cytosol] + Phosphatidylglycerol (dihexadecanoyl, n-C16:0) [periplasm]. Phosphatidylglycerol transport via ABC system (n-C16:0, periplasm), encoded by WP_045079614.1 or WP_045080679.1.
- ATP [cytosol] + H2O [cytosol] + Phosphatidylglycerol (dihexadec-9-enoyl, n-C16:1) [cytosol] → ADP [cytosol] + H+ [cytosol] + Phosphate [cytosol] + Phosphatidylglycerol (dihexadec-9-enoyl, n-C16:1) [periplasm]. Phosphatidylglycerol transport via ABC system (n-C16:1, periplasm), encoded by WP_045079614.1 or WP_045080679.1.
- ATP [cytosol] + H2O [cytosol] + Phosphatidylglycerol (dioctadecanoyl, n-C18:0) [cytosol] → ADP [cytosol] + H+ [cytosol] + Phosphate [cytosol] + Phosphatidylglycerol (dioctadecanoyl, n-C18:0) [periplasm]. Phosphatidylglycerol transport via ABC system (n-C18:0, periplasm), encoded by WP_045079614.1 or WP_045080679.1.
- ATP [cytosol] + H2O [cytosol] + Phosphatidylglycerol (dioctadec-11-enoyl, n-C18:1) [cytosol] → ADP [cytosol] + H+ [cytosol] + Phosphate [cytosol] + Phosphatidylglycerol (dioctadec-11-enoyl, n-C18:1) [periplasm]. Phosphatidylglycerol transport via ABC system (n-C18:1, periplasm), encoded by WP_045079614.1 or WP_045080679.1.
- ATP [cytosol] + H2O [cytosol] + Phosphatidylglycerophosphate (didodecanoyl, n-C12:0) [cytosol] → ADP [cytosol] + H+ [cytosol] + Phosphate [cytosol] + Phosphatidylglycerophosphate (didodecanoyl, n-C12:0) [periplasm]. Phosphatidylglycerophosphate transport via ABC system (n-C12:0, periplasm), encoded by WP_045079614.1 or WP_045080679.1 or WP_045081467.1.
- ATP [cytosol] + H2O [cytosol] + Phosphatidylglycerophosphate (ditetradecanoyl, n-C14:0) [cytosol] → ADP [cytosol] + H+ [cytosol] + Phosphate [cytosol] + Phosphatidylglycerophosphate (ditetradecanoyl, n-C14:0) [periplasm]. Phosphatidylglycerophosphate transport via ABC system (n-C14:0, periplasm), encoded by WP_045079614.1 or WP_045080679.1.
- ATP [cytosol] + H2O [cytosol] + Phosphatidylglycerophosphate (ditetradec-7-enoyl, n-C14:1) [cytosol] → ADP [cytosol] + H+ [cytosol] + Phosphate [cytosol] + Phosphatidylglycerophosphate (ditetradec-7-enoyl, n-C14:1) [periplasm]. Phosphatidylglycerophosphate transport via ABC system (n-C14:1, periplasm), encoded by WP_045079614.1 or WP_045080679.1.
- ATP [cytosol] + H2O [cytosol] + Phosphatidylglycerophosphate (dihexadecanoyl, n-C16:0) [cytosol] → ADP [cytosol] + H+ [cytosol] + Phosphate [cytosol] + Phosphatidylglycerophosphate (dihexadecanoyl, n-C16:0) [periplasm]. Phosphatidylglycerophosphate transport via ABC system (n-C16:0, periplasm), encoded by WP_045079614.1 or WP_045080679.1 or WP_045081467.1.
- ATP [cytosol] + H2O [cytosol] + Phosphatidylglycerophosphate (dihexadec-9-enoyl, n-C16:1) [cytosol] → ADP [cytosol] + H+ [cytosol] + Phosphate [cytosol] + Phosphatidylglycerophosphate (dihexadec-9-enoyl, n-C16:1) [periplasm]. Phosphatidylglycerophosphate transport via ABC system (n-C16:1, periplasm), encoded by WP_045079614.1 or WP_045080679.1 or WP_045081467.1.
- ATP [cytosol] + H2O [cytosol] + Phosphatidylglycerophosphate (dioctadecanoyl, n-C18:0) [cytosol] → ADP [cytosol] + H+ [cytosol] + Phosphate [cytosol] + Phosphatidylglycerophosphate (dioctadecanoyl, n-C18:0) [periplasm]. Phosphatidylglycerophosphate transport via ABC system (n-C18:0, periplasm), encoded by WP_045079614.1 or WP_045080679.1 or WP_045081467.1.
- ATP [cytosol] + H2O [cytosol] + Phosphatidylglycerophosphate (dioctadec-11-enoyl, n-C18:1) [cytosol] → ADP [cytosol] + H+ [cytosol] + Phosphate [cytosol] + Phosphatidylglycerophosphate (dioctadec-11-enoyl, n-C18:1) [periplasm]. Phosphatidylglycerophosphate transport via ABC system (n-C18:1, periplasm), encoded by WP_045079614.1 or WP_045080679.1 or WP_045081467.1.
- H2O [cytosol] + Diphosphate [cytosol] → 2 Phosphate [cytosol] + H+ [periplasm]. Inorganic diphosphatase (one proton translocation) (periplasm) (EC 3.6.1.1), encoded by WP_045079129.1.
- H+ [periplasm] + Propionate (n-C3:0) [periplasm] → H+ [cytosol] + Propionate (n-C3:0) [cytosol]. H+/Propionate symporter (periplasm), no gene assigned.
- ATP [cytosol] + H2O [cytosol] + L-Prolinylglycine [periplasm] → ADP [cytosol] + H+ [cytosol] + Phosphate [cytosol] + L-Prolinylglycine [cytosol]. L-Prolinylglycine (Pro-Gly) transport via ABC system (periplasm), no gene assigned.
- D-tartrate [periplasm] ⇌ D-tartrate [cytosol]. D Tartrate facilitated transport periplasm, no gene assigned.
- Toluene [periplasm] ⇌ Toluene [cytosol]. Toluene transport via diffusion, no gene assigned.
- H+ [periplasm] + L-Valine [periplasm] ⇌ H+ [cytosol] + L-Valine [cytosol]. L-valine reversible transport via proton symport (periplasm), no gene assigned.
- Zinc [cytosol] + H+ [periplasm] + Potassium [periplasm] → H+ [cytosol] + Potassium [cytosol] + Zinc [periplasm]. Zinc transport out via antiport (periplasm), encoded by WP_045079542.1 and WP_045079554.1 and WP_045080588.1 and WP_045081526.1.
- H+ [periplasm] + Arsenate [periplasm] ⇌ Arsenate [cytosol] + H+ [cytosol]. Arsenate reversible transport via symport (periplasm), no gene assigned.
- Arsenate [cytosol] + Sodium [periplasm] → Sodium [cytosol] + Arsenate [periplasm]. Arsenate transporter via sodium antiport (periplasm), encoded by WP_045081077.1.
- GTP [cytosol] + H2O [cytosol] + Fe2+ [periplasm] → Fe2+ [cytosol] + GDP [cytosol] + H+ [cytosol] + Phosphate [cytosol]. Iron (II) transport via ABC system (GTP) (periplasm), encoded by WP_045079161.1.
- Fe2+ [cytosol] + H+ [periplasm] + Potassium [periplasm] → H+ [cytosol] + Potassium [cytosol] + Fe2+ [periplasm]. Iron(II) transport out via antiport (periplasm), encoded by WP_045079542.1 and WP_045079554.1 and WP_045080588.1 and WP_045081526.1.